# Protein biosynthesis > translation initiation > Pre-Initiation Complex (PIC) module > eIF3 mRNA-to-PIC binding complex > component eIF3m

Organism: Phyllostachys edulis
Source: MapMan bin assignment (PLAZA 5.0)

Genes assigned to this bin (2):
- PH02Gene37302
- PH02Gene39248

Identifier: 17.4.1.3.13
Parent bin: Protein biosynthesis > translation initiation > Pre-Initiation Complex (PIC) module > eIF3 mRNA-to-PIC binding complex
